Glycerol degradation via glycerol kinase pathway in Halobacillus locisalis

Class: Polyol metabolism. Proteins placed by automatic annotation (unreviewed entries).

Sub-pathway: sn-glycerol 3-phosphate from glycerol
Step 1 of 1: glycerol kinase (EC 2.7.1.30). Genes: glpK (H0266_11995, A0A838CUJ6), glpK (H0266_14130, A0A838CVT7)
  glycerol + ATP = sn-glycerol 3-phosphate + ADP + H(+) [RHEA:21644]

Sub-pathway: glycerone phosphate from sn-glycerol 3-phosphate (anaerobic route)
Step 1 of 1: glycerol-3-phosphate dehydrogenase (EC 1.1.5.3). Genes: H0266_12000 (A0A838CV25)
  a quinone + sn-glycerol 3-phosphate = dihydroxyacetone phosphate + a quinol [RHEA:18977]
